glycerophosphodiester degradation

Organism: Phyllostachys edulis
Source: MosobambooCyc enzyme list, placed on PMN pathways by enzyme name (computationally predicted pathway/genome database)

Identifier: PWY-6952
Pathway class: Glycerol Degradation
Linked pathways: glycerone phosphate -> glycolysis I (from glucose 6-phosphate)
Evidence in the reference record: experimental

Summary (from the reference record of this pathway):
Escherichia coli K12 possesses two systems the salvage of glycerophosphoryl diesters, the Glp system and the Ugp system.

In the Glp system, the glpQ gene encodes a periplasmic glycerophosphoryl diester phosphodiesterase (periplasmic GDP) which hydrolyzes deacylated phospholipids to an alcohol and sn-glycerol 3-phosphate. The latter is then transported into the cell by the GlpT transporter. Periplasmic GDP is specific for the glycerophospho- moiety of the substrate, while the alcohol can be any one of several alcohols. This provides the cell with the capability of channeling a wide variety of glycerophosphodiesters into the glpQT-encoded dissimilatory system.

In the Ugp system the diesters are hydrolyzed during transport at the cytoplasmic side of the inner membrane to sn-glycerol 3-phosphate and an alcohol by a cytoplasmic GDP, an enzyme encoded by the ugpQ gene. The Ugp system is induced when the cells are starved for inorganic phospate, which is generates phosphate by the system [PMID 1851953].

In Escherichia coli sn-glycerol 3-phosphate can be further metabolized to glycerone phosphate by either of two membrane-bound enzymes, depending on the growth conditions. The presumed role of this process is the salvage of glycerol and glycerol phosphates generated by the breakdown of phospholipids and triacylglycerol. Under aerobic conditions, a homodimeric aerobic glycerol-3-P dehydrogenase (encoded by the glpD gene) is produced, which can accept either oxygen or nitrate as the electron acceptor [PMID 340460]. Under anaerobic conditions, a different glycerol-3-P dehydrogenase is preferentially expressed. This tri-heteromeric protein complex, which is encoded by the glpACB operon, channels the electrons from sn-glycerol 3-phosphate to either fumarate or nitrate [PMID 3286606].

Reaction steps:
1. an sn-glycerol 3-phosphate + H2O => an alcohol + sn-glycerol 3-phosphate + H+ (EC 3.1.4.46; GLYCPDIESTER-RXN)
   enzyme: glycerophosphoryl diester phosphodiesterase, encoded by PH02Gene11216, PH02Gene43538, PH02Gene04723, PH02Gene04781, PH02Gene16202, PH02Gene39621, PH02Gene39610, PH02Gene20364, PH02Gene27098, PH02Gene09809, PH02Gene16545, PH02Gene39231, PH02Gene39185, PH02Gene15428, PH02Gene07521, PH02Gene08629, PH02Gene18749, PH02Gene18750, PH02Gene46115, PH02Gene04018, PH02Gene45122, PH02Gene16070, PH02Gene16072, PH02Gene22966, PH02Gene51004, PH02Gene22202, PH02Gene24646, PH02Gene38565
2. an electron-transfer quinone + sn-glycerol 3-phosphate [in] => an electron-transfer quinol + glycerone phosphate [in] (EC 1.1.5.3; RXN-15745; location: inner membrane (sensu Gram-negative Bacteria))
   no enzyme is linked to this step in the database

Genes (28): PH02Gene11216, PH02Gene43538, PH02Gene04723, PH02Gene04781, PH02Gene16202, PH02Gene39621, PH02Gene39610, PH02Gene20364, PH02Gene27098, PH02Gene09809, PH02Gene16545, PH02Gene39231, PH02Gene39185, PH02Gene15428, PH02Gene07521, PH02Gene08629, PH02Gene18749, PH02Gene18750, PH02Gene46115, PH02Gene04018, PH02Gene45122, PH02Gene16070, PH02Gene16072, PH02Gene22966, PH02Gene51004, PH02Gene22202, PH02Gene24646, PH02Gene38565
